Clusters of the STRING functional association network
Organism: Zunongwangia profunda SM-A87

Mixed, incl. Pyridine-containing compound biosynthetic process, and Riboflavin metabolism: folB, nadD, gmk, ZPR_RS01605, ZPR_RS01610, nadK, pdxJ, folP, ribH, pdxH, cobB, ribB, ribD, folK, nadE, ZPR_RS18615, pdxA, ZPR_RS21925
Mixed, incl. Cro/C1-type helix-turn-helix domain, and HipA-like, C-terminal: ZPR_RS03495, ZPR_RS03500, ZPR_1285, ZPR_1286, ZPR_RS22445, ZPR_RS22450, ZPR_RS06390, ZPR_1339, ZPR_1340, ZPR_RS06795, ZPR_RS06800, ZPR_RS08630, ZPR_RS08635, ZPR_RS08640, ZPR_RS09400, ZPR_RS09405, ZPR_RS09410, ZPR_RS09415, ZPR_RS22510, ZPR_RS24045, ZPR_RS11380, ZPR_RS11385, ZPR_RS12470, ZPR_2786, ZPR_RS13225, ZPR_RS13230, ZPR_RS13235, ZPR_RS13240, ZPR_RS13620, ZPR_RS14955, ZPR_RS15220, ZPR_RS15225, ZPR_RS15230, ZPR_RS15235, ZPR_RS15240, ZPR_RS22625, ZPR_RS15250, ZPR_RS15255, ZPR_RS15260, ZPR_RS18785, ZPR_RS18790, ZPR_RS19545, ZPR_RS19550, ZPR_RS20800, ZPR_RS20805, ZPR_RS20810, ZPR_RS20815, ZPR_RS23535, ZPR_RS20825, ZPR_RS20830, ZPR_RS20835, ZPR_RS20840, ZPR_RS20845, ZPR_RS20850, ZPR_RS20855, ZPR_RS20860, ZPR_RS22120
Mixed, incl. Cro/C1-type helix-turn-helix domain, and HipA-like, C-terminal: ZPR_RS03495, ZPR_RS03500, ZPR_1285, ZPR_1286, ZPR_RS22445, ZPR_RS22450, ZPR_RS06390, ZPR_1339, ZPR_1340, ZPR_RS06795, ZPR_RS06800, ZPR_RS22510, ZPR_2786, ZPR_RS13225, ZPR_RS13230, ZPR_RS13235, ZPR_RS13240, ZPR_RS14955, ZPR_RS15220, ZPR_RS15225, ZPR_RS15230, ZPR_RS15235, ZPR_RS15240, ZPR_RS22625, ZPR_RS15250, ZPR_RS15255, ZPR_RS15260, ZPR_RS18785, ZPR_RS18790, ZPR_RS19545, ZPR_RS19550, ZPR_RS20800, ZPR_RS20805, ZPR_RS20810, ZPR_RS20815, ZPR_RS23535, ZPR_RS20825, ZPR_RS20830, ZPR_RS20835, ZPR_RS20840, ZPR_RS20845, ZPR_RS20850, ZPR_RS20855, ZPR_RS20860, ZPR_RS22120
Mixed, incl. Cro/C1-type helix-turn-helix domain, and HipA-like, C-terminal: ZPR_RS03495, ZPR_RS03500, ZPR_1285, ZPR_1286, ZPR_RS22445, ZPR_RS22450, ZPR_RS06390, ZPR_1339, ZPR_1340, ZPR_RS06795, ZPR_RS06800, ZPR_RS22510, ZPR_RS14955, ZPR_RS15220, ZPR_RS15225, ZPR_RS15230, ZPR_RS15235, ZPR_RS15240, ZPR_RS22625, ZPR_RS15250, ZPR_RS15255, ZPR_RS15260, ZPR_RS18785, ZPR_RS18790, ZPR_RS19545, ZPR_RS19550, ZPR_RS20800, ZPR_RS20805, ZPR_RS20810, ZPR_RS20815, ZPR_RS23535, ZPR_RS20825, ZPR_RS20830, ZPR_RS20835, ZPR_RS20840, ZPR_RS20845, ZPR_RS20850, ZPR_RS20855, ZPR_RS20860, ZPR_RS22120
Mixed, incl. Cro/C1-type helix-turn-helix domain, and HipA-like, C-terminal: ZPR_RS03495, ZPR_RS03500, ZPR_RS22450, ZPR_RS06795, ZPR_RS06800, ZPR_RS22510, ZPR_RS14955, ZPR_RS15220, ZPR_RS15225, ZPR_RS15230, ZPR_RS15235, ZPR_RS15240, ZPR_RS22625, ZPR_RS15250, ZPR_RS15255, ZPR_RS15260, ZPR_RS18785, ZPR_RS18790, ZPR_RS19545, ZPR_RS19550, ZPR_RS20800, ZPR_RS20805, ZPR_RS20810, ZPR_RS20815, ZPR_RS23535, ZPR_RS20825, ZPR_RS20830, ZPR_RS20835, ZPR_RS20840, ZPR_RS20845, ZPR_RS20850, ZPR_RS20855, ZPR_RS20860, ZPR_RS22120
Mixed, incl. Cro/C1-type helix-turn-helix domain, and HipA-like, C-terminal: ZPR_RS03495, ZPR_RS03500, ZPR_RS22450, ZPR_RS06795, ZPR_RS06800, ZPR_RS22510, ZPR_RS14955, ZPR_RS15220, ZPR_RS15225, ZPR_RS15230, ZPR_RS15235, ZPR_RS15240, ZPR_RS22625, ZPR_RS15250, ZPR_RS15255, ZPR_RS15260, ZPR_RS18785, ZPR_RS18790, ZPR_RS19545, ZPR_RS19550, ZPR_RS20850, ZPR_RS20855, ZPR_RS20860, ZPR_RS22120
HipA-like, C-terminal, and Cro/C1-type helix-turn-helix domain: ZPR_RS22450, ZPR_RS06795, ZPR_RS06800, ZPR_RS22510, ZPR_RS14955, ZPR_RS15220, ZPR_RS15225, ZPR_RS15230, ZPR_RS18785, ZPR_RS18790, ZPR_RS19545, ZPR_RS19550, ZPR_RS20850, ZPR_RS20855, ZPR_RS20860, ZPR_RS22120
Mixed, incl. HipA-like, C-terminal, and Helix-turn-helix: ZPR_RS15220, ZPR_RS15225, ZPR_RS15230, ZPR_RS18785, ZPR_RS18790, ZPR_RS19545, ZPR_RS19550, ZPR_RS20850, ZPR_RS20855, ZPR_RS20860, ZPR_RS22120
HipA N-terminal domain, and HipA-like, C-terminal: ZPR_RS15220, ZPR_RS15225, ZPR_RS15230, ZPR_RS20850, ZPR_RS20855, ZPR_RS20860
Riboflavin metabolism, and Folic acid-containing compound biosynthetic process: folB, folP, ribH, ribB, ribD, folK, ZPR_RS18615, ZPR_RS21925
Mixed, incl. Protein of unknown function DUF4870, and Helix-turn-helix XRE-family like proteins: ZPR_RS22450, ZPR_RS06795, ZPR_RS06800, ZPR_RS22510, ZPR_RS14955
Mixed, incl. AAA domain, group 15, and PD-(D/E)XK nuclease superfamily: ZPR_RS15240, ZPR_RS22625, ZPR_RS15250, ZPR_RS15255, ZPR_RS15260
Mixed, incl. Helix-turn-helix, type 11, and CAAX-box protein processing: ZPR_RS20815, ZPR_RS23535, ZPR_RS20825, ZPR_RS20830, ZPR_RS20840, ZPR_RS20845
Mixed, incl. Helix-turn-helix XRE-family like proteins: ZPR_2786, ZPR_RS13225, ZPR_RS13230, ZPR_RS13235, ZPR_RS13240
Mixed, incl. Sulphur transport, and Aerobic electron transport chain: ZPR_RS08630, ZPR_RS08635, ZPR_RS08640, ZPR_RS09400, ZPR_RS09405, ZPR_RS09410, ZPR_RS09415, ZPR_RS24045, ZPR_RS11380, ZPR_RS11385, ZPR_RS12470, ZPR_RS13620
Mixed, incl. Aerobic electron transport chain, and Transmembrane protein TauE-like: ZPR_RS09400, ZPR_RS09405, ZPR_RS09410, ZPR_RS09415, ZPR_RS12470, ZPR_RS13620
Sulphur transport, and Sulphur transport domain: ZPR_RS08630, ZPR_RS08635, ZPR_RS08640, ZPR_RS24045, ZPR_RS11380, ZPR_RS11385
Mostly uncharacterized, incl. Cold shock, CspA, and IrrE N-terminal-like domain: ZPR_RS01665, ZPR_RS01670, ZPR_RS23390, ZPR_RS10355, ZPR_RS10360, ZPR_RS10365, ZPR_RS10370, ZPR_RS10375, ZPR_RS12595, ZPR_RS22565, ZPR_2656, ZPR_RS12605, ZPR_RS12615, ZPR_RS19325, ZPR_RS19330, ZPR_RS19335, ZPR_RS19340
Mixed, incl. IrrE N-terminal-like domain, and Patatin-like phospholipase: ZPR_RS01665, ZPR_RS01670, ZPR_RS12615, ZPR_RS19325, ZPR_RS19330, ZPR_RS19335, ZPR_RS19340
Mixed, incl. 2-oxoglutarate-dependent dioxygenase activity, and Rhs repeat-associated core: ZPR_RS23390, ZPR_RS10355, ZPR_RS10360, ZPR_RS10365, ZPR_RS10370, ZPR_RS10375
Mixed, incl. Lactone catabolic process, and Rhs repeat-associated core: ZPR_RS09425, ZPR_RS09430, ZPR_RS09435, ZPR_RS09440, ZPR_RS14215, ZPR_RS14220, ZPR_RS14225
Mixed, incl. Toxin-antitoxin complex, and HxlR-like helix-turn-helix: ZPR_RS02115, ZPR_RS03390, ZPR_RS03400, ZPR_0705, ZPR_RS03410, ZPR_RS03415, ZPR_RS04985, ZPR_RS05740, ZPR_RS05745, ZPR_RS05750, ZPR_RS05760, ZPR_RS06875, ZPR_1444, ZPR_RS06890, ZPR_1446, ZPR_RS15705, ZPR_RS15710, ZPR_RS21145
Mixed, incl. HxlR-like helix-turn-helix, and SpoVT-AbrB domain: ZPR_RS03390, ZPR_RS03400, ZPR_0705, ZPR_RS03410, ZPR_RS03415, ZPR_RS04985, ZPR_RS06875, ZPR_1444, ZPR_RS06890, ZPR_1446, ZPR_RS15705, ZPR_RS15710, ZPR_RS21145
Mixed, incl. SpoVT-AbrB domain, and Tyrosinase activity: ZPR_RS03390, ZPR_RS03400, ZPR_0705, ZPR_RS03410, ZPR_RS03415
Mostly uncharacterized, incl. Protein serine/threonine kinase activity, and Nitrogen utilization: ZPR_RS06745, ZPR_1413, ZPR_RS06750, ZPR_RS08105, ZPR_RS08260, ZPR_RS13805, ZPR_2911, ZPR_RS23875, ZPR_2915, ZPR_2916, ZPR_RS13825, ZPR_RS13830, ZPR_2998, ZPR_RS14200, ZPR_RS14205, ZPR_RS22595, ZPR_RS14590, ZPR_RS22230
Mixed, incl. Protein serine/threonine kinase activity, and Nitrogen utilization: ZPR_RS06745, ZPR_1413, ZPR_RS06750, ZPR_RS08105, ZPR_RS13805, ZPR_2911, ZPR_RS23875, ZPR_2915, ZPR_2916, ZPR_RS13825, ZPR_RS13830, ZPR_RS14590, ZPR_RS22230
Mixed, incl. Nitrogen utilization, and Protein of unknown function (DUF541): ZPR_RS13805, ZPR_2911, ZPR_RS23875, ZPR_2915, ZPR_2916, ZPR_RS13825, ZPR_RS13830
Mixed, incl. Nicotinamide nucleotide biosynthetic process, and NAD+ binding: nadD, gmk, ZPR_RS01605, ZPR_RS01610, nadK, cobB, nadE
Mixed, incl. Protein serine/threonine kinase activity, and Cysteine-type peptidase activity: ZPR_RS06745, ZPR_1413, ZPR_RS06750, ZPR_RS08105, ZPR_RS14590, ZPR_RS22230
Mixed, incl. Peptidase family M50, and FG-GAP repeat: ZPR_RS08260, ZPR_2998, ZPR_RS14200, ZPR_RS14205, ZPR_RS22595
LytTr DNA-binding domain, and Histidine kinase: ZPR_RS01450, ZPR_RS01455, ZPR_RS04750, ZPR_RS09270, ZPR_RS10060, ZPR_RS10505, ZPR_RS10510, ZPR_RS11530, ZPR_RS11535, ZPR_RS11540, ZPR_RS11545, ZPR_RS11550, ZPR_RS11555, ZPR_2845, ZPR_RS13510, ZPR_RS13520, ZPR_RS16930, ZPR_RS19780, ZPR_RS19785, ZPR_RS22745, ZPR_RS20975, ZPR_RS21185, ZPR_RS21190, ZPR_4478, ZPR_RS21200, ZPR_RS22100, ZPR_RS22105, ZPR_RS22170, ZPR_RS22175, ZPR_RS22180
LytTr DNA-binding domain, and Histidine kinase: ZPR_RS01450, ZPR_RS01455, ZPR_RS04750, ZPR_RS09270, ZPR_RS10060, ZPR_RS10505, ZPR_RS10510, ZPR_RS11530, ZPR_RS11535, ZPR_RS11540, ZPR_RS11545, ZPR_RS11550, ZPR_RS11555, ZPR_RS13510, ZPR_RS13520, ZPR_RS16930, ZPR_RS19780, ZPR_RS19785, ZPR_RS22745, ZPR_RS20975, ZPR_RS22100, ZPR_RS22105, ZPR_RS22170, ZPR_RS22175, ZPR_RS22180
LytTr DNA-binding domain, and Histidine kinase: ZPR_RS01450, ZPR_RS01455, ZPR_RS04750, ZPR_RS09270, ZPR_RS10505, ZPR_RS10510, ZPR_RS13510, ZPR_RS13520, ZPR_RS16930, ZPR_RS19780, ZPR_RS19785, ZPR_RS22745, ZPR_RS20975, ZPR_RS22100, ZPR_RS22105
Transcriptional regulatory protein LytR-like, and Histidine kinase: ZPR_RS04750, ZPR_RS16930, ZPR_RS19780, ZPR_RS19785, ZPR_RS22100, ZPR_RS22105
Histidine kinase, and LytTr DNA-binding domain: ZPR_RS09270, ZPR_RS10505, ZPR_RS10510, ZPR_RS13510, ZPR_RS13520, ZPR_RS22745, ZPR_RS20975
2TM domain, and Transcriptional regulatory protein LytR-like: ZPR_RS11530, ZPR_RS11535, ZPR_RS11540, ZPR_RS11545, ZPR_RS11550, ZPR_RS11555
Mixed, incl. Haem oxygenase-like, multi-helical: ZPR_RS02435, ZPR_0510, ZPR_RS12625, ZPR_2661, ZPR_RS12630
Mostly uncharacterized, incl. Protein carboxylation, and Chloride channel, core: ZPR_RS03130, ZPR_0652, ZPR_RS10455, ZPR_RS10460, ZPR_RS10475, ZPR_RS10495, ZPR_RS12830, ZPR_2707, ZPR_2708, clcA, ZPR_RS21670, ZPR_RS21675, ZPR_RS21685, ZPR_RS21690
Mixed, incl. Chloride channel, core, and Symporter activity: clcA, ZPR_RS21670, ZPR_RS21675, ZPR_RS21685, ZPR_RS21690
Mixed, incl. Protein carboxylation, and NlpC/P60 family: ZPR_RS03130, ZPR_0652, ZPR_RS12830, ZPR_2707, ZPR_2708
